Phosphatidylethanolamine biosynthesis in Burkholderia reimsis

Class: Phospholipid metabolism. Proteins placed by automatic annotation (unreviewed entries).

Sub-pathway: phosphatidylethanolamine from CDP-diacylglycerol
Step 2 of 2: phosphatidylserine decarboxylase (EC 4.1.1.65). Genes: psd (DPV79_34145, A0A365QK08)
  a 1,2-diacyl-sn-glycero-3-phospho-L-serine + H(+) = a 1,2-diacyl-sn-glycero-3-phosphoethanolamine + CO2 [RHEA:20828]
